NAD(+) biosynthesis in Micromonospora coxensis

Class: Cofactor biosynthesis. Proteins placed by automatic annotation (unreviewed entries).

Sub-pathway: iminoaspartate from L-aspartate (oxidase route)
Step 1 of 1: L-aspartate oxidase (EC 1.4.3.16). Genes: GA0070614_2892 (A0A1C5IKJ4)
  L-aspartate + O2 = iminosuccinate + H2O2 [RHEA:25876]

Sub-pathway: nicotinate D-ribonucleotide from nicotinate
Step 1 of 1: nicotinate phosphoribosyltransferase (EC 6.3.4.21). Genes: GA0070614_4394 (A0A1C5JD09)
  5-phospho-alpha-D-ribose 1-diphosphate + nicotinate + ATP + H2O = nicotinate beta-D-ribonucleotide + ADP + phosphate + diphosphate [RHEA:36163]

Sub-pathway: quinolinate from L-kynurenine
Step 1 of 3: kynurenine 3-monooxygenase (EC 1.14.13.9). Genes: kmo (GA0070614_1988, A0A1C5HZ29)
  L-kynurenine + NADPH + O2 + H(+) = 3-hydroxy-L-kynurenine + NADP(+) + H2O [RHEA:20545]
Step 2 of 3: kynureninase (EC 3.7.1.3). Genes: kynU (GA0070614_0111, A0A1C5GM76), kynU (GA0070614_1989, A0A1C5HZ32)
  3-hydroxy-L-kynurenine + H2O = 3-hydroxyanthranilate + L-alanine + H(+) [RHEA:25143]
  L-kynurenine + H2O = anthranilate + L-alanine + H(+) [RHEA:16813]
Step 3 of 3: 3-hydroxyanthranilate 3,4-dioxygenase (EC 1.13.11.6). Genes: nbaC (GA0070614_1981, A0A1C5HZ44)
  3-hydroxyanthranilate + O2 = (2Z,4Z)-2-amino-3-carboxymuconate 6-semialdehyde [RHEA:17953]

Sub-pathway: quinolinate from iminoaspartate
Step 1 of 1: quinolinate synthase (EC 2.5.1.72). Genes: nadA (GA0070614_1610, A0A1C5HQ26)
  iminosuccinate + dihydroxyacetone phosphate = quinolinate + phosphate + 2 H2O + H(+) [RHEA:25888]

Sub-pathway: nicotinate D-ribonucleotide from quinolinate
Step 1 of 1: nicotinate-nucleotide diphosphorylase (carboxylating) (EC 2.4.2.19). Genes: GA0070614_2891 (A0A1C5IIW3)
  nicotinate beta-D-ribonucleotide + CO2 + diphosphate = quinolinate + 5-phospho-alpha-D-ribose 1-diphosphate + 2 H(+) [RHEA:12733]

Sub-pathway: deamido-NAD(+) from nicotinate D-ribonucleotide
Step 1 of 1: nicotinate-nucleotide adenylyltransferase (EC 2.7.7.18). Genes: nadD (GA0070614_1912, A0A1C5HX77)
  nicotinate beta-D-ribonucleotide + ATP + H(+) = deamido-NAD(+) + diphosphate [RHEA:22860]

Sub-pathway: NAD(+) from deamido-NAD(+) (L-Gln route)
Step 1 of 1: NAD(+) synthase (glutamine-hydrolyzing) (EC 6.3.5.1). Genes: nadE (GA0070614_1672, A0A1C5HSH7)
  deamido-NAD(+) + L-glutamine + ATP + H2O = L-glutamate + AMP + diphosphate + NAD(+) + H(+) [RHEA:24384]
